One subsystem of KBase model GCF_000970205.1, a genome-scale metabolic model of Methanosarcina mazei S-6: 3 reactions and 1 gene.
The model file names no subsystems; reactions are grouped by the subsystem or pathway that their identifiers have in BiGG, VMH, KEGG or MetaCyc, so a group may be only a fragment of its pathway.

reaction | equation | compartment | EC | gene rule | PMID
L-Isoleucine:2-oxoglutarate aminotransferase | 2-Oxoglutarate + L-Isoleucine <=> L-Glutamate + 3MOP | cytosol | 2.6.1.42 | ilvE | -
L-Valine:2-oxoglutarate aminotransferase | 2-Oxoglutarate + L-Valine <=> L-Glutamate + 3-Methyl-2-oxobutanoate | cytosol | 2.6.1.42, 2.6.1.6 | ilvE | -
L-Leucine:2-oxoglutarate aminotransferase | 2-Oxoglutarate + L-Leucine <=> L-Glutamate + 4MOP | cytosol | 2.6.1.42, 2.6.1.6, 2.6.1.67 | ilvE | -

Subsystem: Valine, leucine and isoleucine degradation